One subsystem of EMBL GEMs Lactobacillus capillatus DSM 19910, a genome-scale metabolic model of Lactobacillus capillatus DSM 19910: 32 reactions and 20 genes.
The model file names no subsystems; reactions are grouped by the subsystem or pathway that their identifiers have in BiGG, VMH, KEGG or MetaCyc, so a group may be only a fragment of its pathway.

1. 4 aminobutyrate reversible transport in via proton symport
   4-Aminobutanoate [extracellular space] + H+ [extracellular space] ⇌ 4-Aminobutanoate [cytosol] + H+ [cytosol]
   Genes: WP_057745423.1

2. Acetaldehyde reversible transport
   Acetaldehyde [extracellular space] ⇌ Acetaldehyde [cytosol]
   Genes: none (spontaneous)

3. Acetate reversible transport via proton symport
   Acetate [extracellular space] + H+ [extracellular space] ⇌ Acetate [cytosol] + H+ [cytosol]

4. Alpha ketoglutaratemalate transporter
   2-Oxoglutarate [cytosol] + L-Malate [extracellular space] ⇌ L-Malate [cytosol] + 2-Oxoglutarate [extracellular space]
   Genes: WP_083478805.1

5. D arabinose reversible transport
   D Arabinose [extracellular space] ⇌ D Arabinose [cytosol]

6. L arganine reversible transport via proton symport
   L-Arginine [extracellular space] + H+ [extracellular space] → L-Arginine [cytosol] + H+ [cytosol]
   Genes: WP_057743692.1

7. Benzoate transport (diffusion)
   Benzoate [extracellular space] ⇌ Benzoate [cytosol]
   Genes: none (spontaneous)

8. Choline transport via proton symport
   Choline [extracellular space] + H+ [extracellular space] ⇌ Choline [cytosol] + H+ [cytosol]

9. CO2 transporter via diffusion
   CO2 [extracellular space] ⇌ CO2 [cytosol]
   Genes: none (spontaneous)

10. Cytidine transport in via sodium symport
   Cytidine [extracellular space] + Sodium [extracellular space] → Cytidine [cytosol] + Sodium [cytosol]
   Genes: WP_057744404.1

11. Deoxyribose transport via ABC system
   ATP [cytosol] + H2O [cytosol] + Deoxyribose [extracellular space] → ADP [cytosol] + H+ [cytosol] + Phosphate [cytosol] + Deoxyribose [cytosol]

12. Glyceraldehyde facilitated diffusion
   D-Glyceraldehyde [extracellular space] ⇌ D-Glyceraldehyde [cytosol]
   Genes: WP_057745989.1

13. Glycerol transport via channel
   Glycerol [cytosol] ⇌ Glycerol [extracellular space]
   Genes: WP_057741817.1 or WP_057745989.1

14. Glycine reversible transport via proton symport
   Glycine [extracellular space] + H+ [extracellular space] ⇌ Glycine [cytosol] + H+ [cytosol]
   Genes: WP_057742741.1 or WP_057745507.1

15. Guanine reversible transport via proton symport
   Guanine [extracellular space] + H+ [extracellular space] → Guanine [cytosol] + H+ [cytosol]
   Genes: WP_057742675.1 or WP_057743596.1

16. H2O transport via diffusion
   H2O [extracellular space] ⇌ H2O [cytosol]
   Genes: none (spontaneous)

17. H2St
   Hydrogen sulfide [extracellular space] ⇌ Hydrogen sulfide [cytosol]
   Genes: none (spontaneous)

18. Hypoxanthine reversible transport via proton symport
   H+ [extracellular space] + Hypoxanthine [extracellular space] → H+ [cytosol] + Hypoxanthine [cytosol]
   Genes: WP_057742675.1 or WP_057743596.1

19. Potassium reversible transport  via proton symport
   H+ [extracellular space] + Potassium [extracellular space] → H+ [cytosol] + Potassium [cytosol]
   Genes: WP_057742209.1 or WP_083478735.1 or (WP_057742209.1 and WP_083478800.1)

20. L lysine reversible transport via proton symport
   H+ [extracellular space] + L-Lysine [extracellular space] → H+ [cytosol] + L-Lysine [cytosol]
   Genes: WP_057745936.1

21. Sodium proton antiporter  HNA is 11
   Sodium [cytosol] + H+ [extracellular space] → H+ [cytosol] + Sodium [extracellular space]
   Genes: WP_057742637.1 or WP_057743803.1

22. Sodium proton antiporter (H:NA is 1.5)
   2 Sodium [cytosol] + 3 H+ [extracellular space] → 3 H+ [cytosol] + 2 Sodium [extracellular space]
   Genes: WP_057745353.1

23. Nicotinamide acid uptake
   Nicotinamide [extracellular space] → Nicotinamide [cytosol]

24. Ammonia reversible transport
   Ammonium [extracellular space] ⇌ Ammonium [cytosol]
   Genes: WP_057742630.1 (can also be spontaneous)

25. NMN permease
   NMN [extracellular space] → NMN [cytosol]

26. O2 transport  diffusion
   O2 [extracellular space] ⇌ O2 [cytosol]
   Genes: none (spontaneous)

27. Putrescine/ornithine antiporter
   Ornithine [cytosol] + Putrescine [extracellular space] ⇌ Putrescine [cytosol] + Ornithine [extracellular space]
   Genes: WP_057746148.1

28. Spermidine transport out via proton antiport
   Spermidine [cytosol] + H+ [extracellular space] → H+ [cytosol] + Spermidine [extracellular space]
   Genes: WP_057745093.1

29. Thymidine transport in via sodium symport
   Sodium [extracellular space] + Thymidine [extracellular space] → Sodium [cytosol] + Thymidine [cytosol]
   Genes: WP_057744404.1

30. Thiamine transport in via proton symport
   H+ [extracellular space] + Thiamin [extracellular space] → H+ [cytosol] + Thiamin [cytosol]

31. Urea transport via facilitate diffusion
   Urea [extracellular space] ⇌ Urea [cytosol]
   Genes: WP_057745989.1

32. Uridine transport in via sodium symport
   Sodium [extracellular space] + Uridine [extracellular space] → Sodium [cytosol] + Uridine [cytosol]
   Genes: WP_057744404.1

Subsystem: Transport, extracellular